One subsystem of KBase model GCF_000993805.1, a genome-scale metabolic model of Infirmifilum uzonense: 10 reactions.
The model file names no subsystems; reactions are grouped by the subsystem or pathway that their identifiers have in BiGG, VMH, KEGG or MetaCyc, so a group may be only a fragment of its pathway.

reaction | equation | compartment | EC | gene rule | PMID
all-trans-octaprenyl-diphosphate:4-hydroxybenzoate 3-octaprenyltransferase | 4-Hydroxybenzoate + Farnesylfarnesylgeraniol -> PPi + H+ + 3-Octaprenyl-4-hydroxybenzoate | cytosol | 2.5.1.-, 2.5.1.39 | - | -
3-octaprenyl-4-hydroxybenzoate carboxy-lyase | H+ + 3-Octaprenyl-4-hydroxybenzoate -> CO2 + 2-Octaprenylphenol | cytosol | 4.1.1.- | - | -
rxn03397_c0 | S-Adenosyl-L-methionine + 2-Octaprenyl-6-methoxy-1,4-benzoquinone -> S-Adenosyl-homocysteine + H+ + 2-Octaprenyl-3-methyl-6-methoxy-1,4-benzoquinone | cytosol | 2.1.1.201 | - | -
2-Octaprenyl-3-methyl-6-methoxy-1,4-benzoquinone ,NADPH2:oxygen oxidoreductase | NADPH + O2 + H+ + 2-Octaprenyl-3-methyl-6-methoxy-1,4-benzoquinone -> H2O + NADP + 2-Octaprenyl-3-methyl-5-hydroxy-6-methoxy-1,4-benzoquinone | cytosol | 1.14.13.- | - | -
3-demethylubiquinone-9 3-o-methyltransferase | S-Adenosyl-L-methionine + 2-Octaprenyl-3-methyl-5-hydroxy-6-methoxy-1,4-benzoquinone -> S-Adenosyl-homocysteine + H+ + Ubiquinone-8 | cytosol | 2.1.1.64 | - | -
(1R,6R)-6-hydroxy-2-succinylcyclohexa-2,4-diene-1-carboxylate hydrolyase (2-succinylbenzoate-forming) | SHCHC -> H2O + Succinylbenzoate | cytosol | 4.2.1.113 | - | -
O-Succinylbenzoate:CoA ligase (AMP-forming) | ATP + CoA + Succinylbenzoate -> PPi + AMP + H+ + Succinylbenzoyl-CoA | cytosol | 6.2.1.26 | - | -
O-Succinylbenzoyl-CoA 1,4-dihydroxy-2-naphthoate-lyase | Succinylbenzoyl-CoA -> CoA + 1-4-Dihydroxy-2-naphthoate | cytosol | 4.1.3.36 | - | -
S-adenosyl-L-methionine:3-(all-trans-octaprenyl)benzene-1,2-diol 2-O-methyltransferase | S-Adenosyl-L-methionine + 2-Octaprenyl-6-hydroxyphenol -> S-Adenosyl-homocysteine + H+ + 2-Octaprenyl-6-methoxyphenol | cytosol | 2.1.1.222 | - | -
4-Coumarate:CoA ligase (AMP-forming) | PPi + AMP + H+ + 4-Coumaroyl-CoA -> ATP + CoA + 4-Coumarate | cytosol | 6.2.1.12 | - | -

Subsystem: Ubiquinone and other terpenoid-quinone biosynthesis